Organism: Citrus clementina

Inferred computationally, by protein orthology, from the curated rice pathway; names of forms and residue numbers follow that pathway's proteins.

Steps in order:

Reaction 1: ATP phosphoribosyltransferase
Reaction: PRPP + ATP -> phosphoribosyl-ATP + PPi
Location: plastid stroma
Catalyst: Homologues of ATP phosphoribosyltransferase (LOC_OS03G04169.1), ATP phosphoribosyltransferase activity (EC 2.4.2.17)
Where:
  PRPP = 5-O-phosphono-alpha-D-ribofuranosyl diphosphate
  phosphoribosyl-ATP = 1-(5-phospho-D-ribosyl)-ATP
  Homologues of ATP phosphoribosyltransferase (LOC_OS03G04169.1) = any of LOC18040666, CICLE_v10004097mg
Next: step 2

Reaction 2: Phosphoribosyl-ATP pyrophosphatase
Reaction: phosphoribosyl-ATP + H2O -> PPi + phosphoribosyl-AMP
Location: plastid stroma
Catalyst: LOC18032897, phosphoribosyl-ATP diphosphatase activity (EC 3.6.1.31)
Where:
  phosphoribosyl-AMP = 1-(5-phospho-beta-D-ribosyl)-5'-AMP
Next: step 3

Reaction 3: Phosphoribosyl-AMP cyclohydrolase
Reaction: phosphoribosyl-AMP + H2O -> phosphoribosylformiminoAICAR-phosphate
Location: plastid stroma
Catalyst: LOC18032897, phosphoribosyl-AMP cyclohydrolase activity (EC 3.5.4.19)
Where:
  phosphoribosylformiminoAICAR-phosphate = 1-(5-phospho-beta-D-ribosyl)-5-[(5-phospho-beta-D-ribosylamino)methylideneamino]imidazole-4-carboxamide
Next: step 4

Reaction 4: N-(5'-phospho-D-ribosylformimino)-5-amino-1-(5''-phosphoribosyl)-4- imidazole carboxamide isomerase
Reaction: phosphoribosylformiminoAICAR-phosphate -> phosphoribulosylformimino-AICAR-P
Location: plastid stroma
Catalyst: LOC18040115, 1-(5-phosphoribosyl)-5-[(5-phosphoribosylamino)methylideneamino]imidazole-4-carboxamide isomerase activity (EC 5.3.1.16)
Where:
  phosphoribulosylformimino-AICAR-P = 5-[(5-phospho-1-deoxy-D-ribulos-1-ylimino)methylamino]-1-(5-phospho-beta-D-ribosyl)imidazole-4-carboxamide
Next: step 5

Reaction 5: Imidazoleglycerol phosphate synthase
Reaction: phosphoribulosylformimino-AICAR-P + L-Gln -> D-erythro-imidazole-glycerol-phosphate + L-Glu + AICAR
Location: plastid stroma
Catalyst: LOC18040115, pentosyltransferase activity (EC 2.4.2)
Where:
  L-Gln = L-glutamine zwitterion
  D-erythro-imidazole-glycerol-phosphate = D-erythro-1-(imidazol-4-yl)glycerol 3-phosphate
  L-Glu = L-glutamate(1-)
  AICAR = 5-amino-1-(5-phospho-D-ribosyl)imidazole-4-carboxamide(2-)
Next: step 6

Reaction 6: Imidazoleglycerol-phosphate dehydratase
Reaction: D-erythro-imidazole-glycerol-phosphate -> imidazole acetol-phosphate + H2O
Location: plastid stroma
Catalyst: LOC18032998, imidazoleglycerol-phosphate dehydratase activity (EC 4.2.1.19)
Where:
  imidazole acetol-phosphate = 3-(imidazol-4-yl)-2-oxopropyl dihydrogen phosphate
Next: step 7

Reaction 7: Histidinol-phosphate aminotransferase
Reaction: imidazole acetol-phosphate + L-Glu -> L-histidinol-phosphate + 2OG
Location: plastid stroma
Catalyst: LOC18043180, L-histidinol-phosphate:2-oxoglutarate transaminase activity (EC 2.6.1.9)
Where:
  2OG = 2-oxoglutarate(2-)
Next: step 8

Reaction 8: Histidinol-phosphatase
Reaction: L-histidinol-phosphate + H2O -> L-histidinol + Pi
Location: plastid stroma
Catalyst: LOC18034922, histidinol-phosphatase activity (EC 3.1.3.15)
Next: step 9

Reaction 9: Histidinol dehydrogenase
Reaction: L-histidinol + NAD+ -> NADH + L-histidinal
Location: plastid stroma
Catalyst: LOC18051763, histidinol dehydrogenase activity (EC 1.1.1.23)
Next: step 10

Reaction 10: Histidinol dehydrogenase
Reaction: NAD+ [plastid stroma] + H2O [plastid stroma] + L-histidinal [plastid stroma] -> L-His [cytosol] + NADH [plastid stroma]
Catalyst: LOC18051763 [plastid stroma], histidinol dehydrogenase activity (EC 1.1.1.23)
Where:
  L-His = L-histidine zwitterion

Members (8): CICLE_v10004097mg, LOC18032897, LOC18032998, LOC18034922, LOC18040115, LOC18040666, LOC18043180, LOC18051763

Pathway: Histidine biosynthesis I
Plant Reactome R-CCL-1119509; GO: L-histidine biosynthetic process (GO:0000105)

Part of: Amino acid biosynthesis